Organism: Candidatus Thermokryptus mobilis. Proteins placed by automatic annotation (unreviewed entries).

Sub-pathway: dUMP from dCTP (dUTP route)
Step 2 of 2: dUTP diphosphatase (EC 3.6.1.23). Genes: dut (JGI1_01699, A0A0S4NA85)
  dUTP + H2O = dUMP + diphosphate + H(+) [RHEA:10248]

Pathway: dUMP biosynthesis (pyrimidine metabolism) in Candidatus Thermokryptus mobilis.
